EMBL GEMs Aliterella atlantica CENA595: Carbohydrates and related molecules
Organism: Aliterella atlantica CENA595
4 reactions and 1 gene.
The model file names no subsystems; reactions are grouped by the subsystem or pathway that their identifiers have in BiGG, VMH, KEGG or MetaCyc, so a group may be only a fragment of its pathway.

1. Aldehyde dehydrogenase  aminoacetaldehyde  NAD
   H2O + NAD+ + Aminoacetaldehyde → Glycine + H+ + NADH  (cytosol)

2. Aldehyde dehydrogenase  hexanal  NAD, EC 1.2.1.3, 1.2.1.36, 1.2.1.48
   H2O + NAD+ + Hexanal → 2 H+ + Hexanoate (n-C6:0) + NADH  (cytosol)

3. Inositol catabolic reactions  lumped
   ATP + 2-Inosose → ADP + Dihydroxyacetone phosphate + 2 H+ + Malonate semialdehyde  (cytosol)

4. B phosphoglucomutase, EC 5.4.2.6
   Beta D glucose 6 phosphate ⇌ Beta D Glucose 1 phosphate  (cytosol)
   Genes: WP_045054937.1